EMBL GEMs Corynebacterium humireducens NBRC 106098 DSM 45392: Glycine and Serine Metabolism
Organism: Corynebacterium humireducens NBRC 106098 DSM 45392
8 reactions and 9 genes.
The model file names no subsystems; reactions are grouped by the subsystem or pathway that their identifiers have in BiGG, VMH, KEGG or MetaCyc, so a group may be only a fragment of its pathway.

reaction | equation | compartment | EC | gene rule | PMID
DSERDHr: D-serine dehydrogenase | NADP+ + D-Serine <-> 2-Aminomalonate semialdehyde + H+ + NADPH | cytosol | - | WP_040084611.1 | -
LSERDHr: L-serine dehydrogenase | NADP+ + L-Serine <-> 2-Aminomalonate semialdehyde + H+ + NADPH | cytosol | 1.1.1.276 | WP_040084611.1 or WP_082028438.1 | -
GLYCK2: Glycerate kinase | ATP + (R)-Glycerate -> D-Glycerate 2-phosphate + ADP + H+ | cytosol | 2.7.1.31 | WP_040086151.1 | -
PGCD: Phosphoglycerate dehydrogenase | 3-Phospho-D-glycerate + NAD+ -> 3-Phosphohydroxypyruvate + H+ + NADH | cytosol | 1.1.1.95 | WP_040085679.1 | -
PSERT: Phosphoserine transaminase | 3-Phosphohydroxypyruvate + L-Glutamate -> 2-Oxoglutarate + O-Phospho-L-serine | cytosol | 2.6.1.52 | WP_040087274.1 | -
PSP_L: Phosphoserine phosphatase (L-serine) | H2O + O-Phospho-L-serine -> Phosphate + L-Serine | cytosol | 3.1.3.3 | WP_040084764.1 or WP_052437894.1 | -
GHMT2r: Glycine hydroxymethyltransferase, reversible | L-Serine + 5,6,7,8-Tetrahydrofolate <-> Glycine + H2O + 5,10-Methylenetetrahydrofolate | cytosol | 2.1.2.1 | WP_040085423.1 | -
SERD_L: L-serine deaminase | L-Serine -> Ammonium + Pyruvate | cytosol | 4.3.1.19 | WP_040084936.1 | -

Genes: WP_040084611.1, WP_040085423.1, WP_040086151.1, WP_082028438.1, WP_040085679.1, WP_040087274.1, WP_040084764.1, WP_052437894.1, WP_040084936.1